A KEGG organism pathway
Organism: Streptomyces inhibens (Prokaryotes > Bacteria > Actinomycetota > Streptomyces)
Derived from the reference map by orthology, which does not show that the pathway is active here.

[Reactions]
Palmitoyl-CoA => Hexadecanoic acid. Palmitoyl-CoA + H2O <=> CoA + Hexadecanoic acid (R01274, EC 3.1.2.20). Catalysed by acyl-CoA thioesterase II: KI385_03705, KI385_17190, KI385_37700.
Octadecanoyl-[acyl-carrier protein] => Oleoyl-[acyl-carrier protein]. Octadecanoyl-[acyl-carrier protein] + 2 Reduced ferredoxin + Oxygen + 2 H+ <=> Oleoyl-[acyl-carrier protein] + 2 Oxidized ferredoxin + 2 H2O (R03370, EC 1.14.19.2). Catalysed by acyl-[acyl-carrier protein] desaturase: KI385_16565.
Stearoyl-CoA => Oleoyl-CoA. Stearoyl-CoA + 2 Ferrocytochrome b5 + Oxygen + 2 H+ <=> Oleoyl-CoA + 2 Ferricytochrome b5 + 2 H2O (R02222, EC 1.14.19.1). Catalysed by stearoyl-CoA desaturase (Delta-9 desaturase): KI385_19015, KI385_22605.
Palmitoyl-CoA => Palmitoleoyl-CoA. Palmitoyl-CoA + 2 Ferrocytochrome b5 + Oxygen + 2 H+ <=> Palmitoleoyl-CoA + 2 Ferricytochrome b5 + 2 H2O (R12173, EC 1.14.19.1). Catalysed by stearoyl-CoA desaturase (Delta-9 desaturase): KI385_19015, KI385_22605.

The pathway described above: Biosynthesis of unsaturated fatty acids - Streptomyces inhibens
KEGG pathway sine01040
Class: Metabolism > Lipid metabolism
